# augustus_masked-scaffold00434-abinit-gene-0.12 targets (part 1 of 6)

Organism: Castanea mollissima
Source: PlantRegMap

Genes with the motif in their promoter (6367):
augustus_masked-scaffold00006-abinit-gene-2.1, augustus_masked-scaffold00012-abinit-gene-0.5, augustus_masked-scaffold00013-abinit-gene-0.2, augustus_masked-scaffold00017-abinit-gene-0.6, augustus_masked-scaffold00019-abinit-gene-0.5, augustus_masked-scaffold00022-abinit-gene-1.5, augustus_masked-scaffold00026-abinit-gene-1.2, augustus_masked-scaffold00036-abinit-gene-0.0, augustus_masked-scaffold00044-abinit-gene-0.9, augustus_masked-scaffold00044-abinit-gene-1.2, augustus_masked-scaffold00047-abinit-gene-0.2, augustus_masked-scaffold00051-abinit-gene-1.0, augustus_masked-scaffold00053-abinit-gene-1.4, augustus_masked-scaffold00073-abinit-gene-1.13, augustus_masked-scaffold00073-abinit-gene-1.4, augustus_masked-scaffold00076-abinit-gene-0.19, augustus_masked-scaffold00078-abinit-gene-1.15, augustus_masked-scaffold00081-abinit-gene-1.2, augustus_masked-scaffold00084-abinit-gene-1.15, augustus_masked-scaffold00092-abinit-gene-1.15, augustus_masked-scaffold00095-abinit-gene-1.7, augustus_masked-scaffold00100-abinit-gene-0.5, augustus_masked-scaffold00103-abinit-gene-1.2, augustus_masked-scaffold00110-abinit-gene-1.10, augustus_masked-scaffold00114-abinit-gene-0.13,
augustus_masked-scaffold00123-abinit-gene-0.6, augustus_masked-scaffold00133-abinit-gene-0.4, augustus_masked-scaffold00134-abinit-gene-1.2, augustus_masked-scaffold00147-abinit-gene-1.5, augustus_masked-scaffold00155-abinit-gene-1.5, augustus_masked-scaffold00162-abinit-gene-0.4, augustus_masked-scaffold00167-abinit-gene-0.13, augustus_masked-scaffold00167-abinit-gene-1.5, augustus_masked-scaffold00178-abinit-gene-1.2, augustus_masked-scaffold00179-abinit-gene-0.2, augustus_masked-scaffold00179-abinit-gene-1.2, augustus_masked-scaffold00183-abinit-gene-0.2, augustus_masked-scaffold00192-abinit-gene-0.4, augustus_masked-scaffold00214-abinit-gene-0.0, augustus_masked-scaffold00217-abinit-gene-0.9, augustus_masked-scaffold00230-abinit-gene-0.11, augustus_masked-scaffold00234-abinit-gene-1.3, augustus_masked-scaffold00245-abinit-gene-0.0, augustus_masked-scaffold00248-abinit-gene-1.4, augustus_masked-scaffold00258-abinit-gene-1.0, augustus_masked-scaffold00261-abinit-gene-1.1, augustus_masked-scaffold00292-abinit-gene-0.1, augustus_masked-scaffold00301-abinit-gene-1.0, augustus_masked-scaffold00303-abinit-gene-0.12, augustus_masked-scaffold00311-abinit-gene-0.0,
augustus_masked-scaffold00311-abinit-gene-1.0, augustus_masked-scaffold00318-abinit-gene-0.8, augustus_masked-scaffold00318-abinit-gene-1.4, augustus_masked-scaffold00318-abinit-gene-1.7, augustus_masked-scaffold00326-abinit-gene-0.10, augustus_masked-scaffold00332-abinit-gene-0.9, augustus_masked-scaffold00352-abinit-gene-1.3, augustus_masked-scaffold00361-abinit-gene-0.4, augustus_masked-scaffold00361-abinit-gene-0.7, augustus_masked-scaffold00362-abinit-gene-0.0, augustus_masked-scaffold00381-abinit-gene-0.14, augustus_masked-scaffold00381-abinit-gene-0.2, augustus_masked-scaffold00396-abinit-gene-0.8, augustus_masked-scaffold00400-abinit-gene-0.15, augustus_masked-scaffold00419-abinit-gene-1.4, augustus_masked-scaffold00427-abinit-gene-0.0, augustus_masked-scaffold00434-abinit-gene-1.1, augustus_masked-scaffold00435-abinit-gene-1.3, augustus_masked-scaffold00438-abinit-gene-1.2, augustus_masked-scaffold00444-abinit-gene-1.1, augustus_masked-scaffold00454-abinit-gene-1.6, augustus_masked-scaffold00457-abinit-gene-1.3, augustus_masked-scaffold00464-abinit-gene-1.1, augustus_masked-scaffold00485-abinit-gene-0.2, augustus_masked-scaffold00486-abinit-gene-0.11,
augustus_masked-scaffold00491-abinit-gene-0.10, augustus_masked-scaffold00494-abinit-gene-0.12, augustus_masked-scaffold00494-abinit-gene-0.6, augustus_masked-scaffold00499-abinit-gene-1.5, augustus_masked-scaffold00500-abinit-gene-0.5, augustus_masked-scaffold00530-abinit-gene-0.1, augustus_masked-scaffold00539-abinit-gene-1.5, augustus_masked-scaffold00549-abinit-gene-0.2, augustus_masked-scaffold00551-abinit-gene-0.3, augustus_masked-scaffold00562-abinit-gene-0.2, augustus_masked-scaffold00589-abinit-gene-0.13, augustus_masked-scaffold00591-abinit-gene-0.14, augustus_masked-scaffold00600-abinit-gene-0.18, augustus_masked-scaffold00604-abinit-gene-0.4, augustus_masked-scaffold00619-abinit-gene-0.8, augustus_masked-scaffold00629-abinit-gene-0.26, augustus_masked-scaffold00664-abinit-gene-0.3, augustus_masked-scaffold00671-abinit-gene-0.5, augustus_masked-scaffold00676-abinit-gene-0.11, augustus_masked-scaffold00678-abinit-gene-0.6, augustus_masked-scaffold00694-abinit-gene-0.9, augustus_masked-scaffold00696-abinit-gene-0.1, augustus_masked-scaffold00703-abinit-gene-0.10, augustus_masked-scaffold00704-abinit-gene-0.0, augustus_masked-scaffold00723-abinit-gene-0.6,
augustus_masked-scaffold00732-abinit-gene-0.7, augustus_masked-scaffold00732-abinit-gene-0.8, augustus_masked-scaffold00737-abinit-gene-0.14, augustus_masked-scaffold00739-abinit-gene-0.20, augustus_masked-scaffold00749-abinit-gene-0.7, augustus_masked-scaffold00752-abinit-gene-0.8, augustus_masked-scaffold00766-abinit-gene-0.13, augustus_masked-scaffold00772-abinit-gene-0.5, augustus_masked-scaffold00774-abinit-gene-0.19, augustus_masked-scaffold00775-abinit-gene-0.13, augustus_masked-scaffold00776-abinit-gene-0.9, augustus_masked-scaffold00777-abinit-gene-0.12, augustus_masked-scaffold00778-abinit-gene-0.6, augustus_masked-scaffold00792-abinit-gene-0.11, augustus_masked-scaffold00792-abinit-gene-0.5, augustus_masked-scaffold00813-abinit-gene-0.13, augustus_masked-scaffold00821-abinit-gene-0.4, augustus_masked-scaffold00823-abinit-gene-0.7, augustus_masked-scaffold00827-abinit-gene-0.12, augustus_masked-scaffold00834-abinit-gene-0.1, augustus_masked-scaffold00838-abinit-gene-0.12, augustus_masked-scaffold00840-abinit-gene-0.6, augustus_masked-scaffold00854-abinit-gene-0.9, augustus_masked-scaffold00870-abinit-gene-0.0, augustus_masked-scaffold00871-abinit-gene-0.11,
augustus_masked-scaffold00884-abinit-gene-0.8, augustus_masked-scaffold00891-abinit-gene-0.9, augustus_masked-scaffold00894-abinit-gene-0.4, augustus_masked-scaffold00895-abinit-gene-0.8, augustus_masked-scaffold00908-abinit-gene-0.1, augustus_masked-scaffold00922-abinit-gene-0.6, augustus_masked-scaffold00923-abinit-gene-0.9, augustus_masked-scaffold00929-abinit-gene-0.13, augustus_masked-scaffold00930-abinit-gene-0.12, augustus_masked-scaffold00930-abinit-gene-0.13, augustus_masked-scaffold00932-abinit-gene-0.22, augustus_masked-scaffold00952-abinit-gene-0.5, augustus_masked-scaffold00956-abinit-gene-0.9, augustus_masked-scaffold00963-abinit-gene-0.0, augustus_masked-scaffold00971-abinit-gene-0.7, augustus_masked-scaffold00980-abinit-gene-0.8, augustus_masked-scaffold01008-abinit-gene-0.0, augustus_masked-scaffold01009-abinit-gene-0.17, augustus_masked-scaffold01009-abinit-gene-0.18, augustus_masked-scaffold01011-abinit-gene-0.2, augustus_masked-scaffold01023-abinit-gene-0.4, augustus_masked-scaffold01024-abinit-gene-0.10, augustus_masked-scaffold01073-abinit-gene-0.12, augustus_masked-scaffold01097-abinit-gene-0.4, augustus_masked-scaffold01107-abinit-gene-0.8,
augustus_masked-scaffold01122-abinit-gene-0.12, augustus_masked-scaffold01123-abinit-gene-0.9, augustus_masked-scaffold01143-abinit-gene-0.3, augustus_masked-scaffold01148-abinit-gene-0.10, augustus_masked-scaffold01161-abinit-gene-0.4, augustus_masked-scaffold01166-abinit-gene-0.0, augustus_masked-scaffold01193-abinit-gene-0.6, augustus_masked-scaffold01223-abinit-gene-0.2, augustus_masked-scaffold01226-abinit-gene-0.10, augustus_masked-scaffold01229-abinit-gene-0.4, augustus_masked-scaffold01287-abinit-gene-0.10, augustus_masked-scaffold01293-abinit-gene-0.1, augustus_masked-scaffold01293-abinit-gene-0.2, augustus_masked-scaffold01307-abinit-gene-0.12, augustus_masked-scaffold01312-abinit-gene-0.11, augustus_masked-scaffold01325-abinit-gene-0.1, augustus_masked-scaffold01338-abinit-gene-0.13, augustus_masked-scaffold01347-abinit-gene-0.12, augustus_masked-scaffold01349-abinit-gene-0.6, augustus_masked-scaffold01355-abinit-gene-0.8, augustus_masked-scaffold01394-abinit-gene-0.9, augustus_masked-scaffold01441-abinit-gene-0.10, augustus_masked-scaffold01444-abinit-gene-0.4, augustus_masked-scaffold01448-abinit-gene-0.6, augustus_masked-scaffold01452-abinit-gene-0.7,
augustus_masked-scaffold01457-abinit-gene-0.4, augustus_masked-scaffold01462-abinit-gene-0.6, augustus_masked-scaffold01468-abinit-gene-0.7, augustus_masked-scaffold01469-abinit-gene-0.6, augustus_masked-scaffold01491-abinit-gene-0.3, augustus_masked-scaffold01501-abinit-gene-0.5, augustus_masked-scaffold01514-abinit-gene-0.4, augustus_masked-scaffold01576-abinit-gene-0.12, augustus_masked-scaffold01591-abinit-gene-0.7, augustus_masked-scaffold01594-abinit-gene-0.2, augustus_masked-scaffold01600-abinit-gene-0.4, augustus_masked-scaffold01601-abinit-gene-0.3, augustus_masked-scaffold01607-abinit-gene-0.0, augustus_masked-scaffold01622-abinit-gene-0.0, augustus_masked-scaffold01694-abinit-gene-0.11, augustus_masked-scaffold01696-abinit-gene-0.1, augustus_masked-scaffold01696-abinit-gene-0.10, augustus_masked-scaffold01696-abinit-gene-0.16, augustus_masked-scaffold01706-abinit-gene-0.1, augustus_masked-scaffold01718-abinit-gene-0.3, augustus_masked-scaffold01718-abinit-gene-0.7, augustus_masked-scaffold01744-abinit-gene-0.13, augustus_masked-scaffold01748-abinit-gene-0.5, augustus_masked-scaffold01782-abinit-gene-0.4, augustus_masked-scaffold01823-abinit-gene-0.0,
augustus_masked-scaffold01827-abinit-gene-0.5, augustus_masked-scaffold01833-abinit-gene-0.1, augustus_masked-scaffold01840-abinit-gene-0.12, augustus_masked-scaffold01845-abinit-gene-0.6, augustus_masked-scaffold01861-abinit-gene-0.8, augustus_masked-scaffold01862-abinit-gene-0.8, augustus_masked-scaffold01872-abinit-gene-0.7, augustus_masked-scaffold01872-abinit-gene-0.8, augustus_masked-scaffold01881-abinit-gene-0.0, augustus_masked-scaffold01902-abinit-gene-0.5, augustus_masked-scaffold01903-abinit-gene-0.2, augustus_masked-scaffold01904-abinit-gene-0.0, augustus_masked-scaffold01908-abinit-gene-0.3, augustus_masked-scaffold01916-abinit-gene-0.2, augustus_masked-scaffold01927-abinit-gene-0.0, augustus_masked-scaffold01955-abinit-gene-0.6, augustus_masked-scaffold01955-abinit-gene-0.7, augustus_masked-scaffold01984-abinit-gene-0.1, augustus_masked-scaffold02015-abinit-gene-0.4, augustus_masked-scaffold02028-abinit-gene-0.3, augustus_masked-scaffold02044-abinit-gene-0.9, augustus_masked-scaffold02049-abinit-gene-0.8, augustus_masked-scaffold02074-abinit-gene-0.6, augustus_masked-scaffold02092-abinit-gene-0.14, augustus_masked-scaffold02094-abinit-gene-0.7,
augustus_masked-scaffold02098-abinit-gene-0.6, augustus_masked-scaffold02107-abinit-gene-0.3, augustus_masked-scaffold02108-abinit-gene-0.3, augustus_masked-scaffold02110-abinit-gene-0.0, augustus_masked-scaffold02111-abinit-gene-0.8, augustus_masked-scaffold02141-abinit-gene-0.1, augustus_masked-scaffold02142-abinit-gene-0.2, augustus_masked-scaffold02143-abinit-gene-0.0, augustus_masked-scaffold02143-abinit-gene-0.9, augustus_masked-scaffold02151-abinit-gene-0.6, augustus_masked-scaffold02163-abinit-gene-0.0, augustus_masked-scaffold02163-abinit-gene-0.3, augustus_masked-scaffold02171-abinit-gene-0.4, augustus_masked-scaffold02194-abinit-gene-0.1, augustus_masked-scaffold02198-abinit-gene-0.2, augustus_masked-scaffold02199-abinit-gene-0.13, augustus_masked-scaffold02300-abinit-gene-0.1, augustus_masked-scaffold02309-abinit-gene-0.12, augustus_masked-scaffold02314-abinit-gene-0.3, augustus_masked-scaffold02329-abinit-gene-0.0, augustus_masked-scaffold02335-abinit-gene-0.1, augustus_masked-scaffold02336-abinit-gene-0.13, augustus_masked-scaffold02336-abinit-gene-0.2, augustus_masked-scaffold02353-abinit-gene-0.8, augustus_masked-scaffold02357-abinit-gene-0.10,
augustus_masked-scaffold02364-abinit-gene-0.0, augustus_masked-scaffold02392-abinit-gene-0.0, augustus_masked-scaffold02407-abinit-gene-0.14, augustus_masked-scaffold02416-abinit-gene-0.10, augustus_masked-scaffold02459-abinit-gene-0.7, augustus_masked-scaffold02461-abinit-gene-0.0, augustus_masked-scaffold02463-abinit-gene-0.3, augustus_masked-scaffold02485-abinit-gene-0.7, augustus_masked-scaffold02514-abinit-gene-0.3, augustus_masked-scaffold02527-abinit-gene-0.2, augustus_masked-scaffold02569-abinit-gene-0.0, augustus_masked-scaffold02569-abinit-gene-0.5, augustus_masked-scaffold02573-abinit-gene-0.8, augustus_masked-scaffold02584-abinit-gene-0.6, augustus_masked-scaffold02587-abinit-gene-0.1, augustus_masked-scaffold02588-abinit-gene-0.3, augustus_masked-scaffold02601-abinit-gene-0.1, augustus_masked-scaffold02619-abinit-gene-0.7, augustus_masked-scaffold02650-abinit-gene-0.6, augustus_masked-scaffold02662-abinit-gene-0.6, augustus_masked-scaffold02665-abinit-gene-0.2, augustus_masked-scaffold02669-abinit-gene-0.0, augustus_masked-scaffold02692-abinit-gene-0.7, augustus_masked-scaffold02709-abinit-gene-0.4, augustus_masked-scaffold02712-abinit-gene-0.5,
augustus_masked-scaffold02715-abinit-gene-0.3, augustus_masked-scaffold02715-abinit-gene-0.5, augustus_masked-scaffold02716-abinit-gene-0.4, augustus_masked-scaffold02717-abinit-gene-0.4, augustus_masked-scaffold02737-abinit-gene-0.5, augustus_masked-scaffold02753-abinit-gene-0.0, augustus_masked-scaffold02769-abinit-gene-0.7, augustus_masked-scaffold02790-abinit-gene-0.8, augustus_masked-scaffold02806-abinit-gene-0.2, augustus_masked-scaffold02823-abinit-gene-0.3, augustus_masked-scaffold02849-abinit-gene-0.3, augustus_masked-scaffold02886-abinit-gene-0.6, augustus_masked-scaffold02887-abinit-gene-0.1, augustus_masked-scaffold02891-abinit-gene-0.0, augustus_masked-scaffold02891-abinit-gene-0.8, augustus_masked-scaffold02893-abinit-gene-0.14, augustus_masked-scaffold02894-abinit-gene-0.6, augustus_masked-scaffold02900-abinit-gene-0.6, augustus_masked-scaffold02907-abinit-gene-0.9, augustus_masked-scaffold02910-abinit-gene-0.0, augustus_masked-scaffold02923-abinit-gene-0.10, augustus_masked-scaffold02946-abinit-gene-0.1, augustus_masked-scaffold02957-abinit-gene-0.1, augustus_masked-scaffold02957-abinit-gene-0.2, augustus_masked-scaffold02965-abinit-gene-0.4,
augustus_masked-scaffold03014-abinit-gene-0.0, augustus_masked-scaffold03034-abinit-gene-0.1, augustus_masked-scaffold03087-abinit-gene-0.3, augustus_masked-scaffold03112-abinit-gene-0.2, augustus_masked-scaffold03115-abinit-gene-0.4, augustus_masked-scaffold03139-abinit-gene-0.0, augustus_masked-scaffold03145-abinit-gene-0.4, augustus_masked-scaffold03152-abinit-gene-0.1, augustus_masked-scaffold03157-abinit-gene-0.1, augustus_masked-scaffold03181-abinit-gene-0.7, augustus_masked-scaffold03198-abinit-gene-0.4, augustus_masked-scaffold03202-abinit-gene-0.6, augustus_masked-scaffold03219-abinit-gene-0.0, augustus_masked-scaffold03237-abinit-gene-0.3, augustus_masked-scaffold03242-abinit-gene-0.1, augustus_masked-scaffold03254-abinit-gene-0.5, augustus_masked-scaffold03260-abinit-gene-0.7, augustus_masked-scaffold03290-abinit-gene-0.0, augustus_masked-scaffold03308-abinit-gene-0.1, augustus_masked-scaffold03328-abinit-gene-0.6, augustus_masked-scaffold03346-abinit-gene-0.7, augustus_masked-scaffold03352-abinit-gene-0.0, augustus_masked-scaffold03362-abinit-gene-0.2, augustus_masked-scaffold03363-abinit-gene-0.1, augustus_masked-scaffold03459-abinit-gene-0.2,
augustus_masked-scaffold03471-abinit-gene-0.0, augustus_masked-scaffold03480-abinit-gene-0.1, augustus_masked-scaffold03497-abinit-gene-0.1, augustus_masked-scaffold03498-abinit-gene-0.1, augustus_masked-scaffold03498-abinit-gene-0.11, augustus_masked-scaffold03500-abinit-gene-0.4, augustus_masked-scaffold03514-abinit-gene-0.5, augustus_masked-scaffold03527-abinit-gene-0.2, augustus_masked-scaffold03554-abinit-gene-0.8, augustus_masked-scaffold03557-abinit-gene-0.3, augustus_masked-scaffold03558-abinit-gene-0.0, augustus_masked-scaffold03583-abinit-gene-0.7, augustus_masked-scaffold03618-abinit-gene-0.5, augustus_masked-scaffold03636-abinit-gene-0.6, augustus_masked-scaffold03644-abinit-gene-0.3, augustus_masked-scaffold03655-abinit-gene-0.3, augustus_masked-scaffold03664-abinit-gene-0.1, augustus_masked-scaffold03690-abinit-gene-0.6, augustus_masked-scaffold03713-abinit-gene-0.3, augustus_masked-scaffold03716-abinit-gene-0.10, augustus_masked-scaffold03726-abinit-gene-0.3, augustus_masked-scaffold03740-abinit-gene-0.1, augustus_masked-scaffold03750-abinit-gene-0.6, augustus_masked-scaffold03775-abinit-gene-0.2, augustus_masked-scaffold03797-abinit-gene-0.0,
augustus_masked-scaffold03834-abinit-gene-0.0, augustus_masked-scaffold03903-abinit-gene-0.8, augustus_masked-scaffold03908-abinit-gene-0.0, augustus_masked-scaffold03939-abinit-gene-0.6, augustus_masked-scaffold03969-abinit-gene-0.1, augustus_masked-scaffold03983-abinit-gene-0.6, augustus_masked-scaffold03995-abinit-gene-0.3, augustus_masked-scaffold03999-abinit-gene-0.1, augustus_masked-scaffold04006-abinit-gene-0.3, augustus_masked-scaffold04015-abinit-gene-0.11, augustus_masked-scaffold04020-abinit-gene-0.4, augustus_masked-scaffold04043-abinit-gene-0.2, augustus_masked-scaffold04063-abinit-gene-0.3, augustus_masked-scaffold04084-abinit-gene-0.5, augustus_masked-scaffold04097-abinit-gene-0.4, augustus_masked-scaffold04124-abinit-gene-0.3, augustus_masked-scaffold04142-abinit-gene-0.2, augustus_masked-scaffold04220-abinit-gene-0.1, augustus_masked-scaffold04242-abinit-gene-0.0, augustus_masked-scaffold04258-abinit-gene-0.6, augustus_masked-scaffold04298-abinit-gene-0.3, augustus_masked-scaffold04298-abinit-gene-0.4, augustus_masked-scaffold04304-abinit-gene-0.0, augustus_masked-scaffold04309-abinit-gene-0.1, augustus_masked-scaffold04339-abinit-gene-0.2,
augustus_masked-scaffold04345-abinit-gene-0.0, augustus_masked-scaffold04346-abinit-gene-0.9, augustus_masked-scaffold04357-abinit-gene-0.0, augustus_masked-scaffold04433-abinit-gene-0.4, augustus_masked-scaffold04440-abinit-gene-0.3, augustus_masked-scaffold04444-abinit-gene-0.9, augustus_masked-scaffold04451-abinit-gene-0.4, augustus_masked-scaffold04477-abinit-gene-0.4, augustus_masked-scaffold04499-abinit-gene-0.2, augustus_masked-scaffold04500-abinit-gene-0.1, augustus_masked-scaffold04511-abinit-gene-0.7, augustus_masked-scaffold04541-abinit-gene-0.0, augustus_masked-scaffold04636-abinit-gene-0.6, augustus_masked-scaffold04654-abinit-gene-0.1, augustus_masked-scaffold04656-abinit-gene-0.0, augustus_masked-scaffold04656-abinit-gene-0.5, augustus_masked-scaffold04667-abinit-gene-0.6, augustus_masked-scaffold04735-abinit-gene-0.4, augustus_masked-scaffold04746-abinit-gene-0.4, augustus_masked-scaffold04760-abinit-gene-0.8, augustus_masked-scaffold04766-abinit-gene-0.5, augustus_masked-scaffold04779-abinit-gene-0.5, augustus_masked-scaffold04783-abinit-gene-0.3, augustus_masked-scaffold04783-abinit-gene-0.4, augustus_masked-scaffold04809-abinit-gene-0.4,
augustus_masked-scaffold04813-abinit-gene-0.5, augustus_masked-scaffold04825-abinit-gene-0.4, augustus_masked-scaffold04832-abinit-gene-0.2, augustus_masked-scaffold04836-abinit-gene-0.2, augustus_masked-scaffold04871-abinit-gene-0.2, augustus_masked-scaffold04902-abinit-gene-0.1, augustus_masked-scaffold04913-abinit-gene-0.1, augustus_masked-scaffold04923-abinit-gene-0.0, augustus_masked-scaffold04937-abinit-gene-0.1, augustus_masked-scaffold04983-abinit-gene-0.5, augustus_masked-scaffold05003-abinit-gene-0.1, augustus_masked-scaffold05029-abinit-gene-0.4, augustus_masked-scaffold05033-abinit-gene-0.0, augustus_masked-scaffold05048-abinit-gene-0.0, augustus_masked-scaffold05058-abinit-gene-0.7, augustus_masked-scaffold05080-abinit-gene-0.0, augustus_masked-scaffold05134-abinit-gene-0.4, augustus_masked-scaffold05143-abinit-gene-0.2, augustus_masked-scaffold05189-abinit-gene-0.1, augustus_masked-scaffold05190-abinit-gene-0.0, augustus_masked-scaffold05213-abinit-gene-0.6, augustus_masked-scaffold05222-abinit-gene-0.1, augustus_masked-scaffold05275-abinit-gene-0.1, augustus_masked-scaffold05278-abinit-gene-0.3, augustus_masked-scaffold05298-abinit-gene-0.4,
augustus_masked-scaffold05300-abinit-gene-0.3, augustus_masked-scaffold05304-abinit-gene-0.0, augustus_masked-scaffold05304-abinit-gene-0.5, augustus_masked-scaffold05343-abinit-gene-0.5, augustus_masked-scaffold05348-abinit-gene-0.0, augustus_masked-scaffold05381-abinit-gene-0.0, augustus_masked-scaffold05385-abinit-gene-0.4, augustus_masked-scaffold05393-abinit-gene-0.0, augustus_masked-scaffold05394-abinit-gene-0.0, augustus_masked-scaffold05404-abinit-gene-0.0, augustus_masked-scaffold05406-abinit-gene-0.10, augustus_masked-scaffold05415-abinit-gene-0.2, augustus_masked-scaffold05456-abinit-gene-0.0, augustus_masked-scaffold05539-abinit-gene-0.0, augustus_masked-scaffold05569-abinit-gene-0.0, augustus_masked-scaffold05591-abinit-gene-0.5, augustus_masked-scaffold05630-abinit-gene-0.0, augustus_masked-scaffold05635-abinit-gene-0.1, augustus_masked-scaffold05722-abinit-gene-0.0, augustus_masked-scaffold05728-abinit-gene-0.5, augustus_masked-scaffold05750-abinit-gene-0.6, augustus_masked-scaffold05795-abinit-gene-0.0, augustus_masked-scaffold05823-abinit-gene-0.0, augustus_masked-scaffold05840-abinit-gene-0.4, augustus_masked-scaffold05894-abinit-gene-0.0,
augustus_masked-scaffold05899-abinit-gene-0.3, augustus_masked-scaffold05952-abinit-gene-0.1, augustus_masked-scaffold05973-abinit-gene-0.0, augustus_masked-scaffold05979-abinit-gene-0.4, augustus_masked-scaffold05992-abinit-gene-0.4, augustus_masked-scaffold05993-abinit-gene-0.3, augustus_masked-scaffold06041-abinit-gene-0.0, augustus_masked-scaffold06042-abinit-gene-0.0, augustus_masked-scaffold06050-abinit-gene-0.1, augustus_masked-scaffold06055-abinit-gene-0.5, augustus_masked-scaffold06085-abinit-gene-0.3, augustus_masked-scaffold06096-abinit-gene-0.1, augustus_masked-scaffold06109-abinit-gene-0.1, augustus_masked-scaffold06132-abinit-gene-0.0, augustus_masked-scaffold06178-abinit-gene-0.1, augustus_masked-scaffold06186-abinit-gene-0.0, augustus_masked-scaffold06241-abinit-gene-0.2, augustus_masked-scaffold06268-abinit-gene-0.3, augustus_masked-scaffold06278-abinit-gene-0.7, augustus_masked-scaffold06364-abinit-gene-0.0, augustus_masked-scaffold06371-abinit-gene-0.5, augustus_masked-scaffold06378-abinit-gene-0.4, augustus_masked-scaffold06396-abinit-gene-0.2, augustus_masked-scaffold06416-abinit-gene-0.3, augustus_masked-scaffold06466-abinit-gene-0.3,
augustus_masked-scaffold06471-abinit-gene-0.5, augustus_masked-scaffold06478-abinit-gene-0.7, augustus_masked-scaffold06487-abinit-gene-0.1, augustus_masked-scaffold06509-abinit-gene-0.3, augustus_masked-scaffold06517-abinit-gene-0.7, augustus_masked-scaffold06558-abinit-gene-0.1, augustus_masked-scaffold06564-abinit-gene-0.0, augustus_masked-scaffold06655-abinit-gene-0.0, augustus_masked-scaffold06670-abinit-gene-0.3, augustus_masked-scaffold06683-abinit-gene-0.5, augustus_masked-scaffold06685-abinit-gene-0.1, augustus_masked-scaffold06696-abinit-gene-0.3, augustus_masked-scaffold06700-abinit-gene-0.2, augustus_masked-scaffold06711-abinit-gene-0.0, augustus_masked-scaffold06766-abinit-gene-0.1, augustus_masked-scaffold06782-abinit-gene-0.0, augustus_masked-scaffold06851-abinit-gene-0.3, augustus_masked-scaffold06888-abinit-gene-0.2, augustus_masked-scaffold06936-abinit-gene-0.2, augustus_masked-scaffold06962-abinit-gene-0.0, augustus_masked-scaffold06982-abinit-gene-0.3, augustus_masked-scaffold06999-abinit-gene-0.0, augustus_masked-scaffold07060-abinit-gene-0.5, augustus_masked-scaffold07082-abinit-gene-0.0, augustus_masked-scaffold07128-abinit-gene-0.2
